Pathway: Monobactam biosynthesis - Paludibaculum fermentans
KEGG pathway pfer00261
Organism: Paludibaculum fermentans (Prokaryotes > Bacteria > Acidobacteriota > Paludibaculum)
Genes are placed on KEGG's reference pathway by orthology. The organism may not use every step.
Class: Metabolism > Biosynthesis of other secondary metabolites

Reactions:
* L-Aspartate => 4-Phospho-L-aspartate. ATP + L-Aspartate <=> ADP + 4-Phospho-L-aspartate (R00480, EC 2.7.2.4). Catalysed by aspartate kinase: lysC (IRI77_34200); bifunctional aspartokinase / homoserine dehydrogenase 1: IRI77_23170.
* Sulfate => Adenylyl sulfate. ATP + Sulfate <=> Diphosphate + Adenylyl sulfate (R00529, EC 2.7.7.4). Catalysed by bifunctional enzyme CysN/CysC: cysC (IRI77_19205); sulfate adenylyltransferase subunit 1: IRI77_26700; sulfate adenylyltransferase subunit 2: cysD (IRI77_19200), cysD (IRI77_26695).
* Pyruvate + L-Aspartate 4-semialdehyde => (2S,4S)-4-Hydroxy-2,3,4,5-tetrahydrodipicolinate. L-Aspartate 4-semialdehyde + Pyruvate <=> (2S,4S)-4-Hydroxy-2,3,4,5-tetrahydrodipicolinate + H2O (R10147, EC 4.3.3.7). Catalysed by 4-hydroxy-tetrahydrodipicolinate synthase: IRI77_25650, IRI77_34210.
* (2S,4S)-4-Hydroxy-2,3,4,5-tetrahydrodipicolinate => 2,3,4,5-Tetrahydrodipicolinate. 2,3,4,5-Tetrahydrodipicolinate + NAD+ + H2O <=> (2S,4S)-4-Hydroxy-2,3,4,5-tetrahydrodipicolinate + NADH + H+ (R04198, EC 1.17.1.8). Catalysed by 4-hydroxy-tetrahydrodipicolinate reductase: IRI77_34205.
* (2S,4S)-4-Hydroxy-2,3,4,5-tetrahydrodipicolinate => 2,3,4,5-Tetrahydrodipicolinate. 2,3,4,5-Tetrahydrodipicolinate + NADP+ + H2O <=> (2S,4S)-4-Hydroxy-2,3,4,5-tetrahydrodipicolinate + NADPH + H+ (R04199, EC 1.17.1.8). Catalysed by 4-hydroxy-tetrahydrodipicolinate reductase: IRI77_34205.

Other genes on the map:
* IRI77_24665: hypothetical protein [K00133; EC 1.2.1.11]
* asd (IRI77_34195): aspartate-semialdehyde dehydrogenase [K00133; EC 1.2.1.11]
